Predicted complex CDV3-NDRG1-UBE2T-VAT1
Organism: Homo sapiens
Complex Portal accession: CPX-17327

Components:
- NDRG1 (Protein NDRG1, UniProt Q92597)
- VAT1 (NADPH-dependent quinone oxidoreductase VAT1, UniProt Q99536)
- UBE2T (Ubiquitin-conjugating enzyme E2 T, UniProt Q9NPD8)
- CDV3 (Protein CDV3 homolog, UniProt Q9UKY7)

hu.MAP: huMAP3_08155.1
Evidence: machine learning method evidence used in automatic assertion (ECO:0008004)